Pathway: Pentose and glucuronate interconversions - Henckelia pumila
KEGG pathway hpum00040
Organism: Henckelia pumila (Eukaryotes > Plants > Eudicots > African violet family)
Derived from the reference map by orthology, which does not show that the pathway is active here.
Only part of this genome's gene assignments is listed here.
Class: Metabolism > Carbohydrate metabolism

UDP-GlcA biosynthesis, myo-inositol => GlcA => UDP-GlcA (module M00994, complete in this genome):
1) myo-Inositol => D-Glucuronate. Reaction R01184.
2) D-Glucuronate <=> D-Glucuronate 1-phosphate. ATP + D-Glucuronate <=> ADP + D-Glucuronate 1-phosphate (R01476, EC 2.7.1.43). Catalysed by glucuronokinase: 140865350.
3) D-Glucuronate 1-phosphate <=> UDP-glucuronate. UTP + D-Glucuronate 1-phosphate <=> Diphosphate + UDP-glucuronate (R01381, EC 2.7.7.64). Catalysed by UDP-sugar pyrophosphorylase: 140882278.

Further reactions:
D-Glucuronate <=> L-Gulonate. L-Gulonate + NADP+ <=> D-Glucuronate + NADPH + H+ (R01481, EC 1.1.1.2). Catalysed by alcohol dehydrogenase (NADP+): 140893318.
Xylitol <=> D-Xylulose. Xylitol + NAD+ <=> D-Xylulose + NADH + H+ (R01896, EC 1.1.1.14). Catalysed by L-iditol 2-dehydrogenase: 140894704.
D-Xylulose <=> D-Xylulose 5-phosphate. ATP + D-Xylulose <=> ADP + D-Xylulose 5-phosphate (R01639, EC 2.7.1.17). Catalysed by xylulokinase: 140890535.
D-Glucose 1-phosphate => UDP-glucose. UTP + D-Glucose 1-phosphate <=> Diphosphate + UDP-glucose (R00289, EC 2.7.7.64, 2.7.7.9). Catalysed by UTP--glucose-1-phosphate uridylyltransferase: 140886158; UDP-sugar pyrophosphorylase: 140882278.
D-Xylose <=> D-Xylulose (R01432, EC 5.3.1.5). Catalysed by xylose isomerase: 140880482.
Pectate => 4-(4-Deoxy-alpha-D-gluc-4-enuronosyl)-D-galacturonate. Pectate <=> 4-(4-Deoxy-alpha-D-gluc-4-enuronosyl)-D-galacturonate + Pectate (R02361, EC 4.2.2.2). Catalysed by pectate lyase: 140859883, 140866404, 140872245.
D-Ribulose <=> D-Ribulose 5-phosphate. ATP + D-Ribulose <=> ADP + D-Ribulose 5-phosphate (R01526, EC 2.7.1.47). Catalysed by D-ribulokinase: 140887672; D-ribulokinase: 140882704.

Modules complete in this genome:
UDP-GlcA biosynthesis, myo-inositol => GlcA => UDP-GlcA (M00994)
